A KEGG organism pathway
Organism: Ascidia mentula (solitary sea squirt)
The steps and any description are KEGG's general ones. This genome's genes are matched to them by orthology.
Only part of this genome's gene assignments is listed here.

Reactions
* L-Asparagine => L-Asparaginyl-tRNA(Asn). ATP + L-Asparagine + tRNA(Asn) <=> AMP + Diphosphate + L-Asparaginyl-tRNA(Asn) (R03648, EC 6.1.1.22). Catalysed by asparaginyl-tRNA synthetase: LOC145896138 (145896138).

The pathway described above: Aminoacyl-tRNA biosynthesis - Ascidia mentula (solitary sea squirt)
KEGG pathway amen00970
Class: Genetic Information Processing > Translation
